L-homocysteine biosynthesis in Marininema mesophilum

Class: Amino-acid biosynthesis. Proteins placed by automatic annotation (unreviewed entries).

Sub-pathway: L-homocysteine from S-adenosyl-L-homocysteine
Step 1 of 1: adenosylhomocysteinase (EC 3.13.2.1). Genes: ahcY (SAMN05444487_101206, A0A1H2QFI3)
  S-adenosyl-L-homocysteine + H2O = L-homocysteine + adenosine [RHEA:21708]
